(R)-pantothenate biosynthesis in Microbispora cellulosiformans

Class: Cofactor biosynthesis. Proteins placed by automatic annotation (unreviewed entries).

Sub-pathway: (R)-pantoate from 3-methyl-2-oxobutanoate
Step 1 of 2: 3-methyl-2-oxobutanoate hydroxymethyltransferase (EC 2.1.2.11). Genes: panB (F5972_07935, A0A5J5K714)
  (6R)-5,10-methylene-5,6,7,8-tetrahydrofolate + 3-methyl-2-oxobutanoate + H2O = 2-dehydropantoate + (6S)-5,6,7,8-tetrahydrofolate [RHEA:11824]

Sub-pathway: beta-alanine from L-aspartate
Step 1 of 1: aspartate 1-decarboxylase (EC 4.1.1.11). Genes: panD (F5972_00120, A0A5J5K906)
  L-aspartate + H(+) = beta-alanine + CO2 [RHEA:19497]

Sub-pathway: (R)-pantothenate from (R)-pantoate and beta-alanine
Step 1 of 1: pantoate--beta-alanine ligase (AMP-forming) (EC 6.3.2.1). Genes: panC (F5972_33375, A0A5J5JVP2)
  (R)-pantoate + beta-alanine + ATP = (R)-pantothenate + AMP + diphosphate + H(+) [RHEA:10912]
